Fatty acid beta-oxidation in Rhodobacter ferrooxidans

Class: Lipid metabolism. Proteins placed by automatic annotation (unreviewed entries).

Member: 3-hydroxyacyl-CoA dehydrogenase (EC 1.1.1.35). Genes: Rsw2DRAFT_0539 (C8RXL1)
  a (3S)-3-hydroxyacyl-CoA + NAD(+) = a 3-oxoacyl-CoA + NADH + H(+) [RHEA:22432]
